Organism: Marchantia polymorpha
Source: MpolymorphaCyc enzyme list, placed on PMN pathways by enzyme name (computationally predicted pathway/genome database)

Reactions in order:
1. baicalin + H2O => baicalein + D-glucopyranuronate (EC 3.2.1.167)
   no enzyme is linked to this step in the database
2. baicalein + hydrogen peroxide => 6,7-dehydrobaicalein + 2 H2O (EC 1.11.1.7)
   enzyme: baicalein peroxidase, encoded by Mapoly0043s0074, Mapoly0042s0098, Mapoly0082s0044, Mapoly0009s0127, Mapoly0055s0126

Genes (5): Mapoly0043s0074, Mapoly0042s0098, Mapoly0082s0044, Mapoly0009s0127, Mapoly0055s0126

The pathway described above is: baicalein degradation (hydrogen peroxide detoxification)

Identifier: PWY-7214
Pathway class: Phenylpropanoid Derivative Degradation; Reactive Oxygen Species Degradation
Linked pathways: baicalin -> baicalein metabolism
Expected taxonomic range: Viridiplantae
Expected taxonomic range: Viridiplantae
References: PMID 12232215, 2152793, 20870416, 8593473, 10858442, 9575222, 10473572, 2643477

Summary (from the reference record of this pathway):
The degradation of baicalein, a main flavone found in the genus Scutellaria, is part of a novel and rapid detoxification process of hydrogen peroxide generated in oxidative bursts. Oxidative bursts are caused by mechanical damage or pathogen attacks and constitute a first response in plant defense [PMID 12232215]. Reactive oxygen species (ROS) are known to inhibit spore germination of fungal pathogens and are generally recognized for lowering pathogen viability. However, if not maintained at a non-lethal level hydrogen peroxide may cause irreparable oxidative damage to its host. Except for the hypersensitive response, which causes the death of host cells and creates a barrier against pathogens [PMID 2152793], plants need to keep a low level of ROS through the enzymatic action of peroxidases and catalases [PMID 20870416]. The first step in the pathway is the deglucuronidation of baicalin to baicalein catalyzed by the baicalin β-D-glucuronidase (baicalinase) (see baicalein metabolism), [PMID 8593473], [PMID 10858442]. This reaction produces baicalein which is an potent antifungal and antiviral agent. In addition baicalein is, besides luteolin, also the only substrate for anionic cell-wall associated peroxidases which catalyze its oxidation to 6,7-dehydrobaicalein. Three baicalein specific peroxidases have been cloned and characterized to date [PMID 9575222] [PMID 10473572]. Peroxidase 1 is special in a sense that, upon stress, it not only acts as an enzyme but also as an structural protein that covalently cross-links with lignincellulose and in doing so reinforces the stability of the cell wall. In the presence of hydrogen peroxide peroxidase 1 becomes insoluble, hence, acts like defense-related structural proteins (extensins and proline-rich proteins) [PMID 2643477]. This reaction is catalyzed by peroxidase itself and efficiently consummates hydrogen peroxide. The other two baicalein specific peroxidases (peroxidase 2 and 3) remain soluble upon stress, hence act not as structural proteins but also efficiently detoxify hydrogen peroxide. The pathway is activated in a short time after exposure to stress. It was proposed that the constitutive presence of the peroxidases and the substrates, i.e. baicalein allow for such a rapid response as the peroxidases are not up-regulated under stress [PMID 10473572].
